L-isoleucine biosynthesis in Pseudoclavibacter helvolus

Class: Amino-acid biosynthesis. Proteins placed by automatic annotation (unreviewed entries).

Sub-pathway: 2-oxobutanoate from L-threonine
Step 1 of 1: threonine ammonia-lyase (EC 4.3.1.19). Genes: FHX72_001232 (A0A7W4UME0)
  L-threonine = 2-oxobutanoate + NH4(+) [RHEA:22108]

Sub-pathway: L-isoleucine from 2-oxobutanoate
Step 1 of 4: acetolactate synthase (EC 2.2.1.6). Genes: FHX72_001583 (A0A7W4UN50), FHX72_001584 (A0A7W4UP58)
  2 pyruvate + H(+) = (2S)-2-acetolactate + CO2 [RHEA:25249]
Step 2 of 4: ketol-acid reductoisomerase (NADP(+)) (EC 1.1.1.86); ketol-acid reductoisomerase [NAD(P)(+)] (EC 1.1.1.383). Genes: ilvC (FHX72_001585, A0A7W4UNJ5)
  (2R)-2,3-dihydroxy-3-methylbutanoate + NADP(+) = (2S)-2-acetolactate + NADPH + H(+) [RHEA:22068]
  (2R,3R)-2,3-dihydroxy-3-methylpentanoate + NADP(+) = (S)-2-ethyl-2-hydroxy-3-oxobutanoate + NADPH + H(+) [RHEA:13493]
Step 3 of 4: dihydroxy-acid dehydratase (EC 4.2.1.9). Genes: ilvD (FHX72_001582, A0A7W4UMZ0)
  (2R,3R)-2,3-dihydroxy-3-methylpentanoate = (S)-3-methyl-2-oxopentanoate + H2O [RHEA:27694]
  (2R)-2,3-dihydroxy-3-methylbutanoate = 3-methyl-2-oxobutanoate + H2O [RHEA:24809]
Step 4 of 4: branched-chain-amino-acid transaminase (EC 2.6.1.42). Genes: FHX72_001596 (A0A7W4UN23)
  L-valine + 2-oxoglutarate = 3-methyl-2-oxobutanoate + L-glutamate [RHEA:24813]
  L-leucine + 2-oxoglutarate = 4-methyl-2-oxopentanoate + L-glutamate [RHEA:18321]
  L-isoleucine + 2-oxoglutarate = (S)-3-methyl-2-oxopentanoate + L-glutamate [RHEA:24801]
